Lipoprotein biosynthesis (signal peptide cleavage) in Fibrobacter intestinalis

Class: Protein modification. Proteins placed by automatic annotation (unreviewed entries).

Other members. Genes: lspA (SAMN05720469_10467, A0A1M6RP60)
